Protein homeostasis > proteolysis > serine-type peptidase activities > chloroplast Clp-type protease complex > adaptor component ClpF
Vaccinium macrocarpon, MapMan bin assignment (PLAZA 5.0)

Identifier: 19.4.2.9.7
Parent bin: Protein homeostasis > proteolysis > serine-type peptidase activities > chloroplast Clp-type protease complex

Genes assigned to this bin (1):
- vmacro01330
